A KEGG organism pathway
Organism: Nitrincola iocasae (Prokaryotes > Bacteria > other Gammaproteobacteria > Nitrincola)
Projected from a reference pathway through KEGG orthologs, so not all of it need apply to this organism.

Reactions
UDP-glucose <=> UDP-glucuronate. UDP-glucose + H2O + 2 NAD+ <=> UDP-glucuronate + 2 NADH + 2 H+ (R00286, EC 1.1.1.22). Catalysed by UDPglucose 6-dehydrogenase: F5I99_05270, F5I99_06980.
D-Glucose 1-phosphate => UDP-glucose. UTP + D-Glucose 1-phosphate <=> Diphosphate + UDP-glucose (R00289, EC 2.7.7.9). Catalysed by UTP--glucose-1-phosphate uridylyltransferase: galU (F5I99_13600).
2,5-Dioxopentanoate => 2-Oxoglutarate. 2,5-Dioxopentanoate + NADP+ + H2O <=> 2-Oxoglutarate + NADPH + H+ (R00264, EC 1.2.1.26). Catalysed by 2,5-dioxopentanoate dehydrogenase: F5I99_02030, F5I99_14080.
D-Ribulose 5-phosphate <=> D-Xylulose 5-phosphate (R01529, EC 5.1.3.1). Catalysed by ribulose-phosphate 3-epimerase: F5I99_13875.

Name of this pathway: Pentose and glucuronate interconversions - Nitrincola iocasae
KEGG pathway nik00040
Class: Metabolism > Carbohydrate metabolism
